# Ribosome - Hyaena hyaena (striped hyena)
KEGG pathway hhv03010
Organism: Hyaena hyaena (striped hyena) (Eukaryotes > Animals > Mammals > Carnivora)
Genes are placed on KEGG's reference pathway by orthology. The organism may not use every step.
Class: Genetic Information Processing > Translation

Genes:
* 120225428: large subunit ribosomal protein L1 [K02863]
* MRPL10 (120229030): large subunit ribosomal protein L10 [K02864]
* RPL10A (120233846): large subunit ribosomal protein L10Ae [K02865]
* RPL10 (120226627): 60S ribosomal protein L10 isoform X1 [K02866]
* MRPL11 (120240102): large subunit ribosomal protein L11 [K02867]
* RPL11 (120231089): large subunit ribosomal protein L11e [K02868]
* 120223710: 60S ribosomal protein L12-like [K02870]
* 120240616: 60S ribosomal protein L12-like [K02870]
* MRPL13 (120228684): large subunit ribosomal protein L13 [K02871]
* RPL13A (120244195): large subunit ribosomal protein L13Ae [K02872]
* 120223811: large subunit ribosomal protein L13e [K02873]
* RPL13 (120229079): large subunit ribosomal protein L13e [K02873]
* MRPL14 (120231174): large subunit ribosomal protein L14 [K02874]
* 120242655: large subunit ribosomal protein L14 [K02874]
* RPL14 (120235055): large subunit ribosomal protein L14e [K02875]
* MRPL15 (120248299): large subunit ribosomal protein L15 [K02876]
* RPL15 (120246926): large subunit ribosomal protein L15e [K02877]
* 120248975: large subunit ribosomal protein L15e [K02877]
* MRPL16 (120240295): large subunit ribosomal protein L16 [K02878]
* MRPL17 (120221448): large subunit ribosomal protein L17 [K02879]
* 120230376: 60S ribosomal protein L17-like [K02880]
* MRPL18 (120223334): large subunit ribosomal protein L18 [K02881]
* RPL18A (120239256): large subunit ribosomal protein L18Ae [K02882]
* RPL18 (120242926): large subunit ribosomal protein L18e [K02883]
* MRPL19 (120236990): large subunit ribosomal protein L19 [K02884]
* RPL19 (120229018): large subunit ribosomal protein L19e [K02885]
* MRPL2 (120231185): large subunit ribosomal protein L2 [K02886]
* MRPL20 (120242555): large subunit ribosomal protein L20 [K02887]
* MRPL21 (120233891): large subunit ribosomal protein L21 [K02888]
* 120228909: 60S ribosomal protein L21-like [K02889]
* 120235034: 60S ribosomal protein L21-like [K02889]
* MRPL22 (120248979): large subunit ribosomal protein L22 [K02890]
* 120230273: large subunit ribosomal protein L22e [K02891]
* 120230666: large subunit ribosomal protein L22e [K02891]
* RPL22L1 (120234627): large subunit ribosomal protein L22e [K02891]
* RPL22 (120245975): large subunit ribosomal protein L22e [K02891]
* MRPL23 (120225518): large subunit ribosomal protein L23 [K02892]
* 120224846: LOW QUALITY PROTEIN: 60S ribosomal protein L23a-like [K02893]
* RPL23 (120229138): large subunit ribosomal protein L23e [K02894]
* MRPL24 (120244645): large subunit ribosomal protein L24 [K02895]
* RSL24D1 (120219724): large subunit ribosomal protein L24e [K02896]
* RPL24 (120224052): large subunit ribosomal protein L24e [K02896]
* 120237342: large subunit ribosomal protein L24e [K02896]
* 120220117: 60S ribosomal protein L26 [K02898]
* RPL26 (120231472): 60S ribosomal protein L26 [K02898]
* RPL26L1 (120234090): 60S ribosomal protein L26-like 1 [K02898]
* MRPL27 (120229142): large subunit ribosomal protein L27 [K02899]
* 120222924: large subunit ribosomal protein L27e [K02901]
* RPL27 (120226085): large subunit ribosomal protein L27e [K02901]
* MRPL28 (120225172): large subunit ribosomal protein L28 [K02902]
* RPL28 (120239675): large subunit ribosomal protein L28e [K02903]
* 120241231: large subunit ribosomal protein L28e [K02903]
* RPL29 (120239384): large subunit ribosomal protein L29e [K02905]
* MRPL3 (120238482): large subunit ribosomal protein L3 [K02906]
* MRPL30 (120220811): large subunit ribosomal protein L30 [K02907]
* 120233432: large subunit ribosomal protein L30 [K02907]
* MRPL32 (120235594): large subunit ribosomal protein L32 [K02911]
* MRPL33 (120235906): large subunit ribosomal protein L33 [K02913]
* MRPL34 (120239221): large subunit ribosomal protein L34 [K02914]
* RPL34 (120236160): large subunit ribosomal protein L34e [K02915]
* 120241262: large subunit ribosomal protein L34e [K02915]
* MRPL35 (120245534): large subunit ribosomal protein L35 [K02916]
* 120221992: 60S ribosomal protein L35a-like [K02917]
* 120228407: 60S ribosomal protein L35a [K02917]
* 120229240: 60S ribosomal protein L35a-like [K02917]
* 120244681: 60S ribosomal protein L35a-like [K02917]
* 120222237: large subunit ribosomal protein L35e [K02918]
* RPL35 (120236311): large subunit ribosomal protein L35e [K02918]
* MRPL36 (120235621): large subunit ribosomal protein L36 [K02919]
* 120244573: LOW QUALITY PROTEIN: 60S ribosomal protein L36-like [K02920]
* 120234544: 60S ribosomal protein L37a-like [K02921]
* 120247909: 60S ribosomal protein L37-like [K02922]
* 120239119: LOW QUALITY PROTEIN: 60S ribosomal protein L38-like [K02923]
* 120225742: 60S ribosomal protein L39-like [K02924]
* RPL3 (120234626): large subunit ribosomal protein L3e [K02925]
* RPL3L (120241549): large subunit ribosomal protein L3e [K02925]
* MRPL4 (120244481): large subunit ribosomal protein L4 [K02926]
* UBA52 (120229369): ubiquitin-60S ribosomal protein L40 [K02927]
* 120245021: ubiquitin-60S ribosomal protein L40-like isoform X1 [K02927]
* 120247463: 60S ribosomal protein L36a-like [K02929]
* RPL4 (120222029): large subunit ribosomal protein L4e [K02930]
* RPL5 (120234556): large subunit ribosomal protein L5e [K02932]
* 120239304: large subunit ribosomal protein L6e [K02934]
* RPL6 (120241167): large subunit ribosomal protein L6e [K02934]
* MRPL12 (120228070): large subunit ribosomal protein L7/L12 [K02935]
* 120237056: large subunit ribosomal protein L7Ae [K02936]
* RPL7A (120247308): large subunit ribosomal protein L7Ae [K02936]
* RPL7 (120235882): large subunit ribosomal protein L7e [K02937]
* RPL8 (120246533): large subunit ribosomal protein L8e [K02938]
* MRPL9 (120241250): large subunit ribosomal protein L9 [K02939]
* RPL9 (120228531): 60S ribosomal protein L9 [K02940]
* RPLP0 (120245653): large subunit ribosomal protein LP0 [K02941]
* 120220067: 60S acidic ribosomal protein P1-like isoform X1 [K02942]
* RPLP1 (120221858): 60S acidic ribosomal protein P1 [K02942]
* RPLP2 (120223405): large subunit ribosomal protein LP2 [K02943]
* MRPS10 (120238721): small subunit ribosomal protein S10 [K02946]
* 120241470: small subunit ribosomal protein S10 [K02946]
* RPS10 (120238185): small subunit ribosomal protein S10e [K02947]
* MRPS11 (120248498): small subunit ribosomal protein S11 [K02948]
* 120224002: LOW QUALITY PROTEIN: 40S ribosomal protein S11-like [K02949]
* RPS11 (120244224): 40S ribosomal protein S11 [K02949]
* MRPS12 (120242987): small subunit ribosomal protein S12 [K02950]
* RPS12 (120238357): small subunit ribosomal protein S12e [K02951]
* RPS13 (120234811): small subunit ribosomal protein S13e [K02953]
* MRPS14 (120238585): small subunit ribosomal protein S14 [K02954]
* 120227416: 40S ribosomal protein S14-like [K02955]
* RPS14 (120236612): 40S ribosomal protein S14 [K02955]
* MRPS15 (120244914): small subunit ribosomal protein S15 [K02956]
* 120224478: small subunit ribosomal protein S15e [K02958]
* RPS15 (120242305): small subunit ribosomal protein S15e [K02958]
* MRPS16 (120233737): small subunit ribosomal protein S16 [K02959]
* RPS16 (120239812): small subunit ribosomal protein S16e [K02960]
* MRPS17 (120235656): small subunit ribosomal protein S17 [K02961]
* RPS17 (120220399): small subunit ribosomal protein S17e [K02962]
* MRPS18A (120231258): small subunit ribosomal protein S18 [K02963]
* MRPS18C (120246459): small subunit ribosomal protein S18 [K02963]
* RPS18 (120238164): small subunit ribosomal protein S18e [K02964]
* 120248356: small subunit ribosomal protein S18e [K02964]
* 120233684: small subunit ribosomal protein S19e [K02966]
* RPS19 (120242080): small subunit ribosomal protein S19e [K02966]
* MRPS2 (120247313): small subunit ribosomal protein S2 [K02967]
* RPS20 (120222460): small subunit ribosomal protein S20e [K02969]
* 120242159: small subunit ribosomal protein S20e [K02969]
* 120240452: small subunit ribosomal protein S21 [K02970]
* MRPS21 (120241301): small subunit ribosomal protein S21 [K02970]
* 120237713: 40S ribosomal protein S21-like [K02971]
* 120229981: 40S ribosomal protein S23-like [K02973]
* RPS23 (120237654): 40S ribosomal protein S23 [K02973]
* 120238875: LOW QUALITY PROTEIN: 40S ribosomal protein S23-like [K02973]
* RPS26 (120219895): small subunit ribosomal protein S26e [K02976]
* 120233307: small subunit ribosomal protein S26e [K02976]
* 120221591: ubiquitin-40S ribosomal protein S27a-like [K02977]
* 120226056: ubiquitin-40S ribosomal protein S27a-like [K02977]
* 120240784: ubiquitin-like [K02977]
* 120240826: ubiquitin-40S ribosomal protein S27a-like [K02977]
* 120242943: ubiquitin-40S ribosomal protein S27a-like [K02977]
* RPS27A (120243162): ubiquitin-40S ribosomal protein S27a [K02977]
* 120247899: ubiquitin-40S ribosomal protein S27a-like [K02977]
* 120232670: 40S ribosomal protein S27-like [K02978]
* 120240247: 40S ribosomal protein S27-like [K02978]
* 120240582: 40S ribosomal protein S27-like [K02978]
* 120238422: 40S ribosomal protein S29-like [K02980]
* 120245859: 40S ribosomal protein S29-like [K02980]
* RPS2 (120241533): small subunit ribosomal protein S2e [K02981]
* FAU (120240117): ubiquitin-like protein fubi and ribosomal protein S30 [K02983]
* RPS3 (120229627): 40S ribosomal protein S3 [K02985]
* 120239778: LOW QUALITY PROTEIN: 40S ribosomal protein S4-like [K02987]
* MRPS5 (120231604): small subunit ribosomal protein S5 [K02988]
* RPS5 (120227411): small subunit ribosomal protein S5e [K02989]
* MRPS6 (120229782): small subunit ribosomal protein S6 [K02990]
* 120232432: 40S ribosomal protein S6-like [K02991]
* RPS6 (120239889): 40S ribosomal protein S6 [K02991]
* 120248530: 40S ribosomal protein S6-like [K02991]
* MRPS7 (120228164): small subunit ribosomal protein S7 [K02992]
* 120229441: small subunit ribosomal protein S7e [K02993]
* RPS7 (120248908): small subunit ribosomal protein S7e [K02993]
* RPS8 (120236098): small subunit ribosomal protein S8e [K02995]
* 120240067: small subunit ribosomal protein S8e [K02995]
* MRPS9 (120232163): small subunit ribosomal protein S9 [K02996]
* RPS9 (120239741): small subunit ribosomal protein S9e [K02997]
* RPSA (120235075): 40S ribosomal protein SA [K02998]
* 120241759: LOW QUALITY PROTEIN: 40S ribosomal protein SA-like [K02998]
* 120226360: receptor of activated protein C kinase 1 [K14753]
* MRPL58 (120228277): peptidyl-tRNA hydrolase ICT1, mitochondrial [K15033; EC 3.1.1.29]
* MRPS18B (120222651): small subunit ribosomal protein S18b, mitochondrial [K16174]
* AURKAIP1 (120242553): aurora kinase A-interacting protein (small subunit ribosomal protein S38) [K16830]
* MRPS22 (120220970): small subunit ribosomal protein S22 [K17401]
* MRPS23 (120237769): small subunit ribosomal protein S23 [K17402]
* MRPS24 (120238906): small subunit ribosomal protein S24 [K17403]
* MRPS25 (120231332): small subunit ribosomal protein S25 [K17404]
* MRPS26 (120225666): small subunit ribosomal protein S26 [K17405]
* MRPS27 (120238380): small subunit ribosomal protein S27 [K17406]
* MRPS28 (120243855): small subunit ribosomal protein S28 [K17407]
* DAP3 (120244689): small subunit ribosomal protein S29 [K17408]
* MRPS30 (120233085): small subunit ribosomal protein S30 [K17409]
* MRPS31 (120234307): small subunit ribosomal protein S31 [K17410]
* MRPS33 (120232955): small subunit ribosomal protein S33 [K17411]
* MRPS34 (120241517): small subunit ribosomal protein S34 [K17412]
* MRPS35 (120237502): small subunit ribosomal protein S35 [K17413]
* 120228519: 28S ribosomal protein S36, mitochondrial-like [K17414]
* KGD4 (120247932): 28S ribosomal protein S36, mitochondrial isoform X1 [K17414]
* MRPL37 (120236011): large subunit ribosomal protein L37 [K17418]
* MRPL38 (120228061): large subunit ribosomal protein L38 [K17419]
* MRPL39 (120235140): large subunit ribosomal protein L39 [K17420]
* MRPL41 (120222781): large subunit ribosomal protein L41 [K17422]
* MRPL43 (120243204): large subunit ribosomal protein L43 [K17424]
* MRPL44 (120234819): large subunit ribosomal protein L44 [K17425; EC 3.1.26.-]
* MRPL46 (120220381): large subunit ribosomal protein L46 [K17427]
* MRPL47 (120246684): large subunit ribosomal protein L47 [K17428]
* MRPL48 (120222195): large subunit ribosomal protein L48 [K17429]
* MRPL49 (120240115): large subunit ribosomal protein L49 [K17430]
* MRPL50 (120227450): large subunit ribosomal protein L50 [K17431]
* MRPL51 (120221146): large subunit ribosomal protein L51 [K17432]
* MRPL52 (120240445): large subunit ribosomal protein L52 [K17433]
* MRPL54 (120242035): large subunit ribosomal protein L54 [K17435]
* MRPL55 (120222427): large subunit ribosomal protein L55 [K17436]
* PTCD3 (120245539): pentatricopeptide repeat domain-containing protein 3 (small subunit ribosomal protein S39) [K17659]
